Heme O biosynthesis in [Pantoea] beijingensis

Class: Porphyrin-containing compound metabolism. Proteins placed by automatic annotation (unreviewed entries).

Sub-pathway: heme O from protoheme
Step 1 of 1: heme o synthase (EC 2.5.1.141). Genes: cyoE (ED28_17525, A0A443I988)
  heme b + (2E,6E)-farnesyl diphosphate + H2O = Fe(II)-heme o + diphosphate [RHEA:28070]
